Clusters of the STRING functional association network
Organism: Coniella lustricola

Ketone body metabolism: A0A2T2ZRU4 (Acetoacetate-CoA ligase); A0A2T2ZRY2 (Succinyl-CoA:3-ketoacid-coenzyme A transferase); A0A2T2ZVL0 (Pyruvate carboxyltransferase domain-containing protein); A0A2T3ABD0 (Acetoacetate-CoA ligase-like protein); A0A2T3AE60 (Hydroxymethylglutaryl-CoA lyase); A0A2T3AHI2 (Succinyl-CoA:3-ketoacid-coenzyme A transferase)
Mixed, incl. Carnitine O-acyltransferase activity, and Carnitine transport: A0A2T2ZX05 (Mitochondrial carrier domain-containing protein); A0A2T2ZXW4 (WD_REPEATS_REGION domain-containing protein); A0A2T3A072 (Putative carnitine O-acetyltransferase); A0A2T3A624 (Uncharacterized protein); A0A2T3A912 (Choline/Carnitine o-acyltransferase-domain-containing protein); A0A2T3AKX3 (MaoC-like domain-containing protein)
Mixed, incl. Aldehyde dehydrogenase, cysteine active site, and Lysophospholipid acyltransferase activity: A0A2T2ZYS0 (Acyl-CoA ligase); A0A2T3A7H0 (Pyruvate formate lyase-domain-containing protein); A0A2T3AAN6 (AB hydrolase-1 domain-containing protein); A0A2T3ABW4 (Uncharacterized protein); A0A2T3AE17 (Aldehyde/histidinol dehydrogenase)
Mixed, incl. Aldehyde dehydrogenase family, and acetyl-CoA biosynthetic process: A0A2T2ZRR8 (6-phosphogluconate dehydrogenase); A0A2T2ZS90 (Uncharacterized protein); A0A2T2ZT40 (Aldehyde/histidinol dehydrogenase); A0A2T2ZVH2 (Glutamate decarboxylase); A0A2T2ZZA3 (Aldehyde dehydrogenase domain-containing protein); A0A2T3A303 (FMN-dependent dehydrogenase-domain-containing protein); A0A2T3A387 (AMP-binding enzyme-domain-containing protein); A0A2T3A428 (Thioredoxin reductase); A0A2T3A4I0 (Aldehyde dehydrogenase); A0A2T3A9E3 (Succinate-semialdehyde dehydrogenase); A0A2T3A9L3 (Uncharacterized protein); A0A2T3ABD5 (Probable acetate kinase); A0A2T3ABN3 (Acetyl-coenzyme A synthetase); A0A2T3AFL5 (Aldehyde dehydrogenase domain-containing protein); A0A2T3AGG5 (Aldehyde dehydrogenase domain-containing protein); A0A2T3AHA5 (Aldehyde dehydrogenase); A0A2T3AIP0 (AcetylCoA_hyd_C domain-containing protein); A0A2T3AK34 (Aminotransferase class-III-domain-containing protein); A0A2T3AMM0 (Methylmalonate-semialdehyde dehydrogenase); A0A2T3ANP8 (Fungal-specific transcription factor domain-domain-containing protein)
Mixed, incl. Aldehyde dehydrogenase family, and acetate-CoA ligase activity: A0A2T2ZRR8 (6-phosphogluconate dehydrogenase); A0A2T2ZT40 (Aldehyde/histidinol dehydrogenase); A0A2T2ZVH2 (Glutamate decarboxylase); A0A2T2ZZA3 (Aldehyde dehydrogenase domain-containing protein); A0A2T3A428 (Thioredoxin reductase); A0A2T3A9E3 (Succinate-semialdehyde dehydrogenase); A0A2T3A9L3 (Uncharacterized protein); A0A2T3ABN3 (Acetyl-coenzyme A synthetase); A0A2T3AFL5 (Aldehyde dehydrogenase domain-containing protein); A0A2T3AHA5 (Aldehyde dehydrogenase); A0A2T3AIP0 (AcetylCoA_hyd_C domain-containing protein); A0A2T3AK34 (Aminotransferase class-III-domain-containing protein); A0A2T3AMM0 (Methylmalonate-semialdehyde dehydrogenase); A0A2T3ANP8 (Fungal-specific transcription factor domain-domain-containing protein)
Mixed, incl. acetate-CoA ligase activity, and Valine catabolic process: A0A2T2ZRR8 (6-phosphogluconate dehydrogenase); A0A2T2ZZA3 (Aldehyde dehydrogenase domain-containing protein); A0A2T3A9L3 (Uncharacterized protein); A0A2T3ABN3 (Acetyl-coenzyme A synthetase); A0A2T3AFL5 (Aldehyde dehydrogenase domain-containing protein); A0A2T3AIP0 (AcetylCoA_hyd_C domain-containing protein); A0A2T3AMM0 (Methylmalonate-semialdehyde dehydrogenase)
Degradation of GABA, and Glutamate catabolic process: A0A2T2ZT40 (Aldehyde/histidinol dehydrogenase); A0A2T2ZVH2 (Glutamate decarboxylase); A0A2T3A9E3 (Succinate-semialdehyde dehydrogenase); A0A2T3AK34 (Aminotransferase class-III-domain-containing protein); A0A2T3ANP8 (Fungal-specific transcription factor domain-domain-containing protein)
Neddylation, and COP9 signalosome: A0A2T2ZSH7 (PCI domain-containing protein); A0A2T2ZUE5 (WD40-repeat-containing domain protein); A0A2T2ZVY1 (Putative nuclear pore complex subunit Nup192); A0A2T2ZW36 (Uncharacterized protein); A0A2T2ZWS0 (WD40-repeat-containing domain protein); A0A2T2ZXG0 (Sulfur controller-2 protein); A0A2T2ZXJ8 (DNA excision repair protein ERCC-8); A0A2T2ZYJ5 (Uncharacterized protein); A0A2T2ZZM6 (Cullin); A0A2T3A0N1 (F-box domain-containing protein); A0A2T3A165 (WD40-repeat-containing domain protein); A0A2T3A1H9 (Defective in cullin neddylation protein); A0A2T3A2Q6 (F-box domain-containing protein); A0A2T3A2U6 (Uncharacterized protein); A0A2T3A355 (PCI domain-containing protein); A0A2T3A4K8 (E2_bind domain-containing protein); A0A2T3A4Z0 (Uncharacterized protein); A0A2T3A503 (F-box domain-containing protein); A0A2T3A5I3 (JAB1/Mov34/MPN/PAD-1 ubiquitin protease-domain-containing protein); A0A2T3A5I9 (RING-box protein 1); A0A2T3A8J9 (WD40-repeat-containing domain protein); A0A2T3A911 (Cullin); A0A2T3A9R0 (Ubiquitin-conjugating enzyme); A0A2T3ACK3 (Uncharacterized protein); A0A2T3AD97 (ULP_PROTEASE domain-containing protein); A0A2T3ADS5 (WD40-repeat-containing domain protein); A0A2T3AFK4 (Skp1 family, dimerization domain-domain-containing protein); A0A2T3AHN2 (Uncharacterized protein); A0A2T3AIH2 (WD40-repeat-containing domain protein); A0A2T3AIS2 (Putative NEDD8-like protein); A0A2T3AJB8 (Mono-functional DNA-alkylating methyl methanesulfonate N-term-domain-c); A0A2T3AJC6 (Ubiquitin carboxyl-terminal hydrolase); A0A2T3AJU9 (Armadillo-type protein); A0A2T3AKT9 (MPN domain-containing protein); A0A2T3AKY1 (NEDD8-activating enzyme E1 regulatory subunit); A0A2T3ALC9 (Uncharacterized protein); A0A2T3ALE8 (COP9 signalosome complex subunit 2); A0A2T3AMH7 (Ubiquitin carboxyl-terminal hydrolase); A0A2T3AN87 (26S proteasome subunit RPN7-domain-containing protein); A0A2T3ANI2 (BTB domain-containing protein)
Siderophore biosynthesis protein domain, and acyl-CoA dehydrogenase activity: A0A2T2ZRW9 (Acyl-CoA N-acyltransferase); A0A2T2ZVN9 (Acyl-CoA N-acyltransferase); A0A2T3A1C3 (Phosphotransferase enzyme family domain-containing protein); A0A2T3A381 (Ion_trans domain-containing protein); A0A2T3AAS3 (Uncharacterized protein); A0A2T3ALB8 (Acyl-CoA dehydrogenase/oxidase)
Neddylation, and COP9 signalosome: A0A2T2ZSH7 (PCI domain-containing protein); A0A2T2ZUE5 (WD40-repeat-containing domain protein); A0A2T2ZVY1 (Putative nuclear pore complex subunit Nup192); A0A2T2ZW36 (Uncharacterized protein); A0A2T2ZWS0 (WD40-repeat-containing domain protein); A0A2T2ZXG0 (Sulfur controller-2 protein); A0A2T2ZXJ8 (DNA excision repair protein ERCC-8); A0A2T2ZYJ5 (Uncharacterized protein); A0A2T2ZZM6 (Cullin); A0A2T3A0N1 (F-box domain-containing protein); A0A2T3A165 (WD40-repeat-containing domain protein); A0A2T3A1H9 (Defective in cullin neddylation protein); A0A2T3A2Q6 (F-box domain-containing protein); A0A2T3A2U6 (Uncharacterized protein); A0A2T3A355 (PCI domain-containing protein); A0A2T3A4K8 (E2_bind domain-containing protein); A0A2T3A4Z0 (Uncharacterized protein); A0A2T3A503 (F-box domain-containing protein); A0A2T3A5I3 (JAB1/Mov34/MPN/PAD-1 ubiquitin protease-domain-containing protein); A0A2T3A5I9 (RING-box protein 1); A0A2T3A8J9 (WD40-repeat-containing domain protein); A0A2T3A9R0 (Ubiquitin-conjugating enzyme); A0A2T3AD97 (ULP_PROTEASE domain-containing protein); A0A2T3ADS5 (WD40-repeat-containing domain protein); A0A2T3AFK4 (Skp1 family, dimerization domain-domain-containing protein); A0A2T3AIH2 (WD40-repeat-containing domain protein); A0A2T3AIS2 (Putative NEDD8-like protein); A0A2T3AJB8 (Mono-functional DNA-alkylating methyl methanesulfonate N-term-domain-c); A0A2T3AJC6 (Ubiquitin carboxyl-terminal hydrolase); A0A2T3AJU9 (Armadillo-type protein); A0A2T3AKT9 (MPN domain-containing protein); A0A2T3AKY1 (NEDD8-activating enzyme E1 regulatory subunit); A0A2T3ALE8 (COP9 signalosome complex subunit 2); A0A2T3AMH7 (Ubiquitin carboxyl-terminal hydrolase); A0A2T3AN87 (26S proteasome subunit RPN7-domain-containing protein)
Mixed, incl. Protein neddylation, and SCF-dependent proteasomal ubiquitin-dependent protein catabolic process: A0A2T2ZXG0 (Sulfur controller-2 protein); A0A2T2ZYJ5 (Uncharacterized protein); A0A2T2ZZM6 (Cullin); A0A2T3A0N1 (F-box domain-containing protein); A0A2T3A165 (WD40-repeat-containing domain protein); A0A2T3A1H9 (Defective in cullin neddylation protein); A0A2T3A2Q6 (F-box domain-containing protein); A0A2T3A4K8 (E2_bind domain-containing protein); A0A2T3A4Z0 (Uncharacterized protein); A0A2T3A503 (F-box domain-containing protein); A0A2T3A9R0 (Ubiquitin-conjugating enzyme); A0A2T3AD97 (ULP_PROTEASE domain-containing protein); A0A2T3AFK4 (Skp1 family, dimerization domain-domain-containing protein); A0A2T3AIH2 (WD40-repeat-containing domain protein); A0A2T3AIS2 (Putative NEDD8-like protein); A0A2T3AJC6 (Ubiquitin carboxyl-terminal hydrolase); A0A2T3AJU9 (Armadillo-type protein); A0A2T3AKY1 (NEDD8-activating enzyme E1 regulatory subunit); A0A2T3AMH7 (Ubiquitin carboxyl-terminal hydrolase)
Citrate cycle (TCA cycle), and Biotin transport and metabolism: A0A2T2ZTZ5 (Isochorismatase-like protein); A0A2T2ZV31 (Putative succinate-semialdehyde dehydrogenase); A0A2T2ZV53 (Isocitrate dehydrogenase [NAD] subunit, mitochondrial); A0A2T2ZVC7 (Lactoylglutathione lyase); A0A2T2ZW22 (Zn(2)-C6 fungal-type domain-containing protein); A0A2T2ZW96 (ATP citrate lyase); A0A2T2ZWB0 (Citrate synthase-like protein); A0A2T2ZWT4 (Biotin-protein ligase); A0A2T2ZXP5 (Succinate dehydrogenase [ubiquinone] flavoprotein subunit, mitochondri); A0A2T2ZXW7 (Citrate synthase); A0A2T2ZYL6 (Succinate dehydrogenase [ubiquinone] cytochrome b small subunit); A0A2T2ZZ60 (Malic enzyme); A0A2T2ZZJ1 (Citrate synthase); A0A2T3A162 (L-Aspartase-like protein); A0A2T3A200 (Iso_dh domain-containing protein); A0A2T3A2R0 (Succinate--CoA ligase [ADP-forming] subunit alpha, mitochondrial); A0A2T3A404 (Uncharacterized protein); A0A2T3A4K4 (HAD-like domain-containing protein); A0A2T3A4U4 (Malate dehydrogenase); A0A2T3A511 (Acetyl-CoA carboxylase); A0A2T3A5B7 (Thiamine diphosphate-binding protein); A0A2T3A5K0 (4-hydroxyphenylpyruvate dioxygenase); A0A2T3A5Z9 (Aconitate hydratase, mitochondrial); A0A2T3A640 (FAD_binding_2 domain-containing protein); A0A2T3A823 (Dihydrolipoyllysine-residue succinyltransferase); A0A2T3A838 (Dihydrolipoyl dehydrogenase); A0A2T3A8L8 (Uncharacterized protein); A0A2T3A8X8 (Malate/L-lactate dehydrogenase); A0A2T3A8Z3 (Pyruvate carboxylase); A0A2T3A8Z6 (Uncharacterized protein); A0A2T3A963 (Succinate--CoA ligase [ADP-forming] subunit beta, mitochondrial); A0A2T3AA09 (Flavocytochrome c); A0A2T3AAZ7 (Haloacid dehalogenase); A0A2T3ABH6 (Dihydrolipoamide acetyltransferase component of pyruvate dehydrogenase); A0A2T3ACJ3 (Succinyl-CoA synthetase-like protein); A0A2T3AD50 (Fumarate reductase/succinate dehydrogenase flavo protein-like protein); A0A2T3ADD4 (Aconitate hydratase, mitochondrial); A0A2T3ADU9 (Glucoamylase); A0A2T3AE18 (Carboxyl transferase domain-domain-containing protein); A0A2T3AEC0 (Carbamoyl-phosphate synthase L chain, ATP binding domain-domain-contai); A0A2T3AED9 (Pyruvate dehydrogenase E1 component subunit beta); A0A2T3AF08 (Uncharacterized protein); A0A2T3AFI1 (Pyruvate dehydrogenase E1 component subunit alpha); A0A2T3AG17 (Endonuclease/Exonuclease/phosphatase); A0A2T3AGE8 (Glutathione reductase); A0A2T3AH24 (Succinate dehydrogenase [ubiquinone] iron-sulfur subunit, mitochondria); A0A2T3AHX6 (Isocitrate dehydrogenase [NADP]); A0A2T3AI36 (IEC3 subunit of the Ino80 complex, chromatin re-modelling-domain-conta); A0A2T3AIF4 (Citrate synthase); A0A2T3AJI6 (Homoaconitase, mitochondrial); A0A2T3AJQ9 (Isocitrate dehydrogenase [NAD] subunit, mitochondrial); A0A2T3AJV0 (Uncharacterized protein); A0A2T3AJY0 (Malate dehydrogenase); A0A2T3AK42 (Uncharacterized protein); A0A2T3AM08 (Transketolase); A0A2T3AM70 (2-oxoisovalerate dehydrogenase subunit alpha); A0A2T3ANE0 (Acetyltransferase component of pyruvate dehydrogenase complex)
Citrate cycle (TCA cycle), and 3-methyl-2-oxobutanoate dehydrogenase (2-methylpropanoyl-transferring) activity: A0A2T2ZTZ5 (Isochorismatase-like protein); A0A2T2ZV31 (Putative succinate-semialdehyde dehydrogenase); A0A2T2ZV53 (Isocitrate dehydrogenase [NAD] subunit, mitochondrial); A0A2T2ZW22 (Zn(2)-C6 fungal-type domain-containing protein); A0A2T2ZW96 (ATP citrate lyase); A0A2T2ZWB0 (Citrate synthase-like protein); A0A2T2ZXP5 (Succinate dehydrogenase [ubiquinone] flavoprotein subunit, mitochondri); A0A2T2ZXW7 (Citrate synthase); A0A2T2ZYL6 (Succinate dehydrogenase [ubiquinone] cytochrome b small subunit); A0A2T2ZZJ1 (Citrate synthase); A0A2T3A162 (L-Aspartase-like protein); A0A2T3A200 (Iso_dh domain-containing protein); A0A2T3A2R0 (Succinate--CoA ligase [ADP-forming] subunit alpha, mitochondrial); A0A2T3A4U4 (Malate dehydrogenase); A0A2T3A5B7 (Thiamine diphosphate-binding protein); A0A2T3A5Z9 (Aconitate hydratase, mitochondrial); A0A2T3A823 (Dihydrolipoyllysine-residue succinyltransferase); A0A2T3A838 (Dihydrolipoyl dehydrogenase); A0A2T3A8L8 (Uncharacterized protein); A0A2T3A963 (Succinate--CoA ligase [ADP-forming] subunit beta, mitochondrial); A0A2T3AA09 (Flavocytochrome c); A0A2T3ABH6 (Dihydrolipoamide acetyltransferase component of pyruvate dehydrogenase); A0A2T3ACJ3 (Succinyl-CoA synthetase-like protein); A0A2T3ADD4 (Aconitate hydratase, mitochondrial); A0A2T3AED9 (Pyruvate dehydrogenase E1 component subunit beta); A0A2T3AFI1 (Pyruvate dehydrogenase E1 component subunit alpha); A0A2T3AG17 (Endonuclease/Exonuclease/phosphatase); A0A2T3AGE8 (Glutathione reductase); A0A2T3AH24 (Succinate dehydrogenase [ubiquinone] iron-sulfur subunit, mitochondria); A0A2T3AHX6 (Isocitrate dehydrogenase [NADP]); A0A2T3AI36 (IEC3 subunit of the Ino80 complex, chromatin re-modelling-domain-conta); A0A2T3AIF4 (Citrate synthase); A0A2T3AJI6 (Homoaconitase, mitochondrial); A0A2T3AJQ9 (Isocitrate dehydrogenase [NAD] subunit, mitochondrial); A0A2T3AJY0 (Malate dehydrogenase); A0A2T3AK42 (Uncharacterized protein); A0A2T3AM08 (Transketolase); A0A2T3AM70 (2-oxoisovalerate dehydrogenase subunit alpha); A0A2T3ANE0 (Acetyltransferase component of pyruvate dehydrogenase complex)
Citrate cycle (TCA cycle), and 3-methyl-2-oxobutanoate dehydrogenase (2-methylpropanoyl-transferring) activity: A0A2T2ZTZ5 (Isochorismatase-like protein); A0A2T2ZV31 (Putative succinate-semialdehyde dehydrogenase); A0A2T2ZW22 (Zn(2)-C6 fungal-type domain-containing protein); A0A2T2ZW96 (ATP citrate lyase); A0A2T2ZWB0 (Citrate synthase-like protein); A0A2T2ZXP5 (Succinate dehydrogenase [ubiquinone] flavoprotein subunit, mitochondri); A0A2T2ZXW7 (Citrate synthase); A0A2T2ZYL6 (Succinate dehydrogenase [ubiquinone] cytochrome b small subunit); A0A2T2ZZJ1 (Citrate synthase); A0A2T3A162 (L-Aspartase-like protein); A0A2T3A2R0 (Succinate--CoA ligase [ADP-forming] subunit alpha, mitochondrial); A0A2T3A4U4 (Malate dehydrogenase); A0A2T3A5B7 (Thiamine diphosphate-binding protein); A0A2T3A823 (Dihydrolipoyllysine-residue succinyltransferase); A0A2T3A838 (Dihydrolipoyl dehydrogenase); A0A2T3A8L8 (Uncharacterized protein); A0A2T3A963 (Succinate--CoA ligase [ADP-forming] subunit beta, mitochondrial); A0A2T3AA09 (Flavocytochrome c); A0A2T3ABH6 (Dihydrolipoamide acetyltransferase component of pyruvate dehydrogenase); A0A2T3ACJ3 (Succinyl-CoA synthetase-like protein); A0A2T3AED9 (Pyruvate dehydrogenase E1 component subunit beta); A0A2T3AFI1 (Pyruvate dehydrogenase E1 component subunit alpha); A0A2T3AG17 (Endonuclease/Exonuclease/phosphatase); A0A2T3AGE8 (Glutathione reductase); A0A2T3AH24 (Succinate dehydrogenase [ubiquinone] iron-sulfur subunit, mitochondria); A0A2T3AJY0 (Malate dehydrogenase); A0A2T3AK42 (Uncharacterized protein); A0A2T3AM08 (Transketolase); A0A2T3AM70 (2-oxoisovalerate dehydrogenase subunit alpha); A0A2T3ANE0 (Acetyltransferase component of pyruvate dehydrogenase complex)
Tricarboxylic acid cycle enzyme complex, and acetyl-CoA biosynthetic process from pyruvate: A0A2T2ZTZ5 (Isochorismatase-like protein); A0A2T3A2R0 (Succinate--CoA ligase [ADP-forming] subunit alpha, mitochondrial); A0A2T3A5B7 (Thiamine diphosphate-binding protein); A0A2T3A823 (Dihydrolipoyllysine-residue succinyltransferase); A0A2T3A838 (Dihydrolipoyl dehydrogenase); A0A2T3A963 (Succinate--CoA ligase [ADP-forming] subunit beta, mitochondrial); A0A2T3ABH6 (Dihydrolipoamide acetyltransferase component of pyruvate dehydrogenase); A0A2T3AED9 (Pyruvate dehydrogenase E1 component subunit beta); A0A2T3AFI1 (Pyruvate dehydrogenase E1 component subunit alpha); A0A2T3AG17 (Endonuclease/Exonuclease/phosphatase); A0A2T3AGE8 (Glutathione reductase); A0A2T3AK42 (Uncharacterized protein); A0A2T3AM08 (Transketolase); A0A2T3AM70 (2-oxoisovalerate dehydrogenase subunit alpha); A0A2T3ANE0 (Acetyltransferase component of pyruvate dehydrogenase complex)
Tricarboxylic acid cycle enzyme complex, and acetyl-CoA biosynthetic process from pyruvate: A0A2T3A2R0 (Succinate--CoA ligase [ADP-forming] subunit alpha, mitochondrial); A0A2T3A5B7 (Thiamine diphosphate-binding protein); A0A2T3A823 (Dihydrolipoyllysine-residue succinyltransferase); A0A2T3A838 (Dihydrolipoyl dehydrogenase); A0A2T3A963 (Succinate--CoA ligase [ADP-forming] subunit beta, mitochondrial); A0A2T3AFI1 (Pyruvate dehydrogenase E1 component subunit alpha); A0A2T3AK42 (Uncharacterized protein); A0A2T3ANE0 (Acetyltransferase component of pyruvate dehydrogenase complex)
SCF ubiquitin ligase complex, and Protein neddylation: A0A2T2ZXG0 (Sulfur controller-2 protein); A0A2T2ZYJ5 (Uncharacterized protein); A0A2T2ZZM6 (Cullin); A0A2T3A165 (WD40-repeat-containing domain protein); A0A2T3A1H9 (Defective in cullin neddylation protein); A0A2T3A2Q6 (F-box domain-containing protein); A0A2T3A4Z0 (Uncharacterized protein); A0A2T3A503 (F-box domain-containing protein); A0A2T3A9R0 (Ubiquitin-conjugating enzyme); A0A2T3AFK4 (Skp1 family, dimerization domain-domain-containing protein); A0A2T3AIH2 (WD40-repeat-containing domain protein); A0A2T3AJU9 (Armadillo-type protein)
SCF ubiquitin ligase complex, and SKP1 component, POZ domain: A0A2T2ZXG0 (Sulfur controller-2 protein); A0A2T2ZYJ5 (Uncharacterized protein); A0A2T2ZZM6 (Cullin); A0A2T3A165 (WD40-repeat-containing domain protein); A0A2T3A2Q6 (F-box domain-containing protein); A0A2T3AFK4 (Skp1 family, dimerization domain-domain-containing protein); A0A2T3AIH2 (WD40-repeat-containing domain protein)
Tricarboxylic acid cycle, and ATP citrate synthase activity: A0A2T2ZV31 (Putative succinate-semialdehyde dehydrogenase); A0A2T2ZW96 (ATP citrate lyase); A0A2T2ZWB0 (Citrate synthase-like protein); A0A2T2ZXP5 (Succinate dehydrogenase [ubiquinone] flavoprotein subunit, mitochondri); A0A2T2ZXW7 (Citrate synthase); A0A2T2ZYL6 (Succinate dehydrogenase [ubiquinone] cytochrome b small subunit); A0A2T2ZZJ1 (Citrate synthase); A0A2T3A162 (L-Aspartase-like protein); A0A2T3A4U4 (Malate dehydrogenase); A0A2T3A8L8 (Uncharacterized protein); A0A2T3ACJ3 (Succinyl-CoA synthetase-like protein); A0A2T3AH24 (Succinate dehydrogenase [ubiquinone] iron-sulfur subunit, mitochondria); A0A2T3AJY0 (Malate dehydrogenase)
Succinyl-CoA synthetase-like, and Malate dehydrogenase, type 1: A0A2T2ZW96 (ATP citrate lyase); A0A2T2ZWB0 (Citrate synthase-like protein); A0A2T2ZXW7 (Citrate synthase); A0A2T3A4U4 (Malate dehydrogenase); A0A2T3ACJ3 (Succinyl-CoA synthetase-like protein)
Fumarate reductase complex, and 3Fe-4S: A0A2T2ZXP5 (Succinate dehydrogenase [ubiquinone] flavoprotein subunit, mitochondri); A0A2T2ZYL6 (Succinate dehydrogenase [ubiquinone] cytochrome b small subunit); A0A2T3A162 (L-Aspartase-like protein); A0A2T3A8L8 (Uncharacterized protein); A0A2T3AH24 (Succinate dehydrogenase [ubiquinone] iron-sulfur subunit, mitochondria)
Isocitrate metabolic process, and Aconitase, domain 2: A0A2T2ZV53 (Isocitrate dehydrogenase [NAD] subunit, mitochondrial); A0A2T3A5Z9 (Aconitate hydratase, mitochondrial); A0A2T3ADD4 (Aconitate hydratase, mitochondrial); A0A2T3AHX6 (Isocitrate dehydrogenase [NADP]); A0A2T3AI36 (IEC3 subunit of the Ino80 complex, chromatin re-modelling-domain-conta); A0A2T3AIF4 (Citrate synthase); A0A2T3AJQ9 (Isocitrate dehydrogenase [NAD] subunit, mitochondrial)
Biotin transport and metabolism, and Malate metabolic process: A0A2T2ZVC7 (Lactoylglutathione lyase); A0A2T2ZWT4 (Biotin-protein ligase); A0A2T2ZZ60 (Malic enzyme); A0A2T3A404 (Uncharacterized protein); A0A2T3A511 (Acetyl-CoA carboxylase); A0A2T3A5K0 (4-hydroxyphenylpyruvate dioxygenase); A0A2T3A8X8 (Malate/L-lactate dehydrogenase); A0A2T3A8Z3 (Pyruvate carboxylase); A0A2T3A8Z6 (Uncharacterized protein); A0A2T3ADU9 (Glucoamylase); A0A2T3AE18 (Carboxyl transferase domain-domain-containing protein); A0A2T3AEC0 (Carbamoyl-phosphate synthase L chain, ATP binding domain-domain-contai); A0A2T3AF08 (Uncharacterized protein); A0A2T3AJV0 (Uncharacterized protein)
Biotin transport and metabolism, and Glyoxalase/fosfomycin resistance/dioxygenase domain: A0A2T2ZVC7 (Lactoylglutathione lyase); A0A2T2ZWT4 (Biotin-protein ligase); A0A2T3A511 (Acetyl-CoA carboxylase); A0A2T3A5K0 (4-hydroxyphenylpyruvate dioxygenase); A0A2T3A8Z3 (Pyruvate carboxylase); A0A2T3AE18 (Carboxyl transferase domain-domain-containing protein); A0A2T3AEC0 (Carbamoyl-phosphate synthase L chain, ATP binding domain-domain-contai)
Malic oxidoreductase, and GH15-like domain: A0A2T2ZZ60 (Malic enzyme); A0A2T3A404 (Uncharacterized protein); A0A2T3A8Z6 (Uncharacterized protein); A0A2T3ADU9 (Glucoamylase); A0A2T3AF08 (Uncharacterized protein)
Branched-chain amino acid biosynthetic process, and Homocitrate synthase activity: A0A2T2ZSQ5 (Uncharacterized protein); A0A2T2ZVL6 (Uncharacterized protein); A0A2T2ZW02 (Mss4-like protein); A0A2T2ZWI7 (Uncharacterized protein); A0A2T2ZY45 (3-isopropylmalate dehydratase); A0A2T2ZZV9 (Branched-chain-amino-acid aminotransferase 1); A0A2T3A097 (Dihydroxy-acid dehydratase); A0A2T3A0X6 (Uncharacterized protein); A0A2T3A143 (Pyruvate carboxyltransferase-like protein); A0A2T3A4S6 (Tartrate dehydrogenase/decarboxylase ttuC); A0A2T3A4V0 (Acetolactate synthase); A0A2T3A8P3 (HMGL-like-domain-containing protein); A0A2T3A8V3 (Dihydroxy-acid/6-phosphogluconate dehydratase); A0A2T3A969 (Dihydroxy-acid/6-phosphogluconate dehydratase); A0A2T3A9N8 (Ketol-acid reductoisomerase, mitochondrial); A0A2T3A9P0 (Acetolactate synthase); A0A2T3A9R6 (Alpha-acetolactate decarboxylase); A0A2T3AA64 (Uncharacterized protein); A0A2T3AC90 (Dihydroxy-acid/6-phosphogluconate dehydratase); A0A2T3AE39 (Heterokaryon incompatibility protein-domain-containing protein); A0A2T3AE61 (Uncharacterized protein); A0A2T3AEP9 (3-isopropylmalate dehydrogenase); A0A2T3AFT7 (Branched-chain amino acid aminotransferase); A0A2T3AGN8 (Branched-chain-amino-acid aminotransferase); A0A2T3AI89 (DUF1752 domain-containing protein); A0A2T3AIX6 (Acetolactate synthase); A0A2T3ANP6 (Putative lipo protein)
Branched-chain amino acid biosynthetic process, and Homocitrate synthase activity: A0A2T2ZSQ5 (Uncharacterized protein); A0A2T2ZVL6 (Uncharacterized protein); A0A2T2ZW02 (Mss4-like protein); A0A2T2ZY45 (3-isopropylmalate dehydratase); A0A2T2ZZV9 (Branched-chain-amino-acid aminotransferase 1); A0A2T3A097 (Dihydroxy-acid dehydratase); A0A2T3A143 (Pyruvate carboxyltransferase-like protein); A0A2T3A4S6 (Tartrate dehydrogenase/decarboxylase ttuC); A0A2T3A4V0 (Acetolactate synthase); A0A2T3A8P3 (HMGL-like-domain-containing protein); A0A2T3A8V3 (Dihydroxy-acid/6-phosphogluconate dehydratase); A0A2T3A969 (Dihydroxy-acid/6-phosphogluconate dehydratase); A0A2T3A9N8 (Ketol-acid reductoisomerase, mitochondrial); A0A2T3A9P0 (Acetolactate synthase); A0A2T3A9R6 (Alpha-acetolactate decarboxylase); A0A2T3AC90 (Dihydroxy-acid/6-phosphogluconate dehydratase); A0A2T3AE61 (Uncharacterized protein); A0A2T3AEP9 (3-isopropylmalate dehydrogenase); A0A2T3AFT7 (Branched-chain amino acid aminotransferase); A0A2T3AGN8 (Branched-chain-amino-acid aminotransferase); A0A2T3AIX6 (Acetolactate synthase); A0A2T3ANP6 (Putative lipo protein)
Valine, leucine and isoleucine biosynthesis: A0A2T2ZSQ5 (Uncharacterized protein); A0A2T2ZY45 (3-isopropylmalate dehydratase); A0A2T2ZZV9 (Branched-chain-amino-acid aminotransferase 1); A0A2T3A097 (Dihydroxy-acid dehydratase); A0A2T3A143 (Pyruvate carboxyltransferase-like protein); A0A2T3A4S6 (Tartrate dehydrogenase/decarboxylase ttuC); A0A2T3A4V0 (Acetolactate synthase); A0A2T3A8P3 (HMGL-like-domain-containing protein); A0A2T3A8V3 (Dihydroxy-acid/6-phosphogluconate dehydratase); A0A2T3A969 (Dihydroxy-acid/6-phosphogluconate dehydratase); A0A2T3A9N8 (Ketol-acid reductoisomerase, mitochondrial); A0A2T3AC90 (Dihydroxy-acid/6-phosphogluconate dehydratase); A0A2T3AEP9 (3-isopropylmalate dehydrogenase); A0A2T3AFT7 (Branched-chain amino acid aminotransferase); A0A2T3AGN8 (Branched-chain-amino-acid aminotransferase); A0A2T3AIX6 (Acetolactate synthase)
